Organism: Ciona intestinalis. Proteins placed by automatic annotation (unreviewed entries).

Sub-pathway: dUMP from dCTP (dUTP route)
Step 2 of 2: dUTP diphosphatase (EC 3.6.1.23). Genes: LOC100183847 (F6XPS9)
  dUTP + H2O = dUMP + diphosphate + H(+) [RHEA:10248]

Pathway: dUMP biosynthesis (pyrimidine metabolism) in Ciona intestinalis.
